# Base excision repair - Thermococcus argininiproducens
KEGG pathway thei03410
Organism: Thermococcus argininiproducens (Prokaryotes > Archaea > Methanobacteriota > Thermococcus)
Derived from the reference map by orthology, which does not show that the pathway is active here.
Class: Genetic Information Processing > Replication and repair

[Genes]
* K1720_04100: endonuclease III [K10773; EC 3.2.2.-, 4.2.99.18]
* K1720_05915: DNA polymerase sliding clamp [K04802]
* fen (K1720_05775): flap endonuclease-1 [K04799; EC 3.1.-.-]
* K1720_07540: ATP-dependent DNA ligase [K10747; EC 6.5.1.1, 6.5.1.6, 6.5.1.7]
* K1720_06515: DNA-3-methyladenine glycosylase [K01247; EC 3.2.2.21]
* K1720_00070: uracil-DNA glycosylase [K21929; EC 3.2.2.27]
* K1720_07510: uracil-DNA glycosylase [K21929; EC 3.2.2.27]
* K1720_07715: TIM barrel protein [K01151; EC 3.1.21.2]
* K1720_09450: DHH family phosphoesterase [K07462; EC 3.1.-.-]
